Organism: Methanomethylovorans hollandica DSM 15978. Proteins placed by automatic annotation (unreviewed entries).

Member: pyruvate, water dikinase (EC 2.7.9.2). Genes: Metho_1310 (L0KZK6)
  pyruvate + ATP + H2O = phosphoenolpyruvate + AMP + phosphate + 2 H(+) [RHEA:11364]
Member: triose-phosphate isomerase (EC 5.3.1.1). Genes: tpiA (Metho_0262, L0KX38)
  D-glyceraldehyde 3-phosphate = dihydroxyacetone phosphate [RHEA:18585]

Pathway: gluconeogenesis (carbohydrate biosynthesis) in Methanomethylovorans hollandica DSM 15978.
